Exchange and demand reactions in Vagococcus penaei CD276
Subsystem of EMBL GEMs Vagococcus penaei CD276, a genome-scale metabolic model of Vagococcus penaei CD276. It holds 131 reactions.

Boundary reactions, extracellular space, both ways: D-Glucose; H2O; Meso-2,6-Diaminoheptanedioate; H+; L-Leucine; 3-Methylbutanoic acid; L-Alanine; Chloride; L-alanine-D-glutamate-meso-2,6-diaminoheptanedioate-D-alanine; Dextrin; L-Arabinose; L Arabinitol; 4-Aminobutanoate; Acetoacetate; Acetaldehyde; Choline; N-Acetylmuramate; Phosphate; Riboflavin; Ammonium; Adenine; L-Malate; D-Alanyl-D-alanine; D-Alanine; L-Glutamine; L-Serine; L-Threonine; L-Arginine; Allantoin; Cys-Gly; Maltose; N-Acetyl-D-glucosamine(anhydrous)N-Acetylmuramic acid; D Arabinose; Fe3+; Ornithine; Potassium; L-Proline; Cellobiose; Methanol; Alpha Methyl D glucoside; Beta Methylglucoside; Butanesulfonate; Calcium; Choline sulfate; Citrate; Magnesium; Mn2+; Co2+; Zinc; Succinate; Formate; Oxalate; CO2; Coenzyme A; Cu2+; O2; L-Glutamate; Diacetyl; Deoxyribose; D-Galacturonate; Ethanolamine; Fe2+; Enterochelin; Fe-enterobactin; D-Fructose; D-Galactose; Galactitol; D-Glucosamine; Reduced glutathione; D Gluconate; D-Glucuronate; D-Glyceraldehyde; Glycine betaine; Glycolate; Glycerol; Oxidized glutathione; Hydrogen peroxide; Guanine; Hydrogen sulfide; L-Histidine; 4-Hydroxyphenylacetate; Hypoxanthine; Taurine; Isocitrate; L-Isoleucine; Myo-Inositol; Lactose; Maltoheptaose; Two linked disacharide pentapeptide murein units (uncrosslinked, middle of chain); Two disacharide linked murein units, pentapeptide crosslinked tetrapeptide (A2pm->D-ala) (middle of chain); Two disacharide linked murein units, pentapeptide corsslinked tripeptide (A2pm->A2pm) (middle of chain); Three linked disacharide pentapeptide murein units (uncrosslinked, middle of chain); Three disacharide linked murein units (pentapeptide crosslinked tetrapeptide (A2pm->D-ala) tetrapeptide corsslinked tetrapeptide (A2pm->D-ala)) (middle of chain); Two disacharide linked murein units, tetrapeptide corsslinked tetrapeptide (A2pm->D-ala) (middle of chain); Three disacharide linked murein units (tetrapeptide crosslinked tetrapeptide (A2pm->D-ala) & tetrapeptide corsslinked tetrapeptide (A2pm->D-ala)) (middle of chain); Two linked disacharide pentapeptide and tetrapeptide murein units (uncrosslinked, middle of chain); Two linked disacharide tetrapeptide murein units (uncrosslinked, middle of chain); Two linked disacharide tetrapeptide and tripeptide murein units (uncrosslinked, middle of chain); Two linked disacharide pentapeptide and tripeptide murein units (uncrosslinked, middle of chain); Melibiose; L-Methionine; L Methionine S oxide; Undecaprenyl-diphospho-N-acetylmuramoyl-(N-acetylglucosamine)-L-ala-D-glu-meso-2,6-diaminopimeloyl-D-ala-D-ala; Undecaprenyl diphosphate; NMN; Nitrite; Phthiocerol dimycocerosate A (Mtb); (R)-Pantothenate; O-Phospho-L-serine; Putrescine; Sulfate; Urate; L-Tryptophan; L-Valine; Raffinose; Spermidine; Urea; D-Ribose; Salmochelin-S4-Fe-III; Salmochelin-S4; Sulfur; Sucrose; Thiamin; Trimethylamine; Trimethylamine N-oxide; Trehalose; Undecaprenyl phosphate; Uracil; Xanthine.

Boundary reactions, cytosol, leaves the system: 5'-deoxyribose; Lipoate (protein bound).